A KEGG organism pathway
Organism: Xanthomonas vasicola pv. vasculorum (Prokaryotes > Bacteria > other Gammaproteobacteria > Xanthomonas)
Genes are placed on KEGG's reference pathway by orthology. The organism may not use every step.

Genes
C7V42_11480: zonular occludens toxin [K10954]

This pathway is Vibrio cholerae infection - Xanthomonas vasicola pv. vasculorum.
KEGG pathway xva05110
Class: Human Diseases > Infectious disease: bacterial

Cholera toxin (CTX) is one of the main virulence factors of Vibrio cholerae. Once secreted, CTX B-chain (CTXB) binds to ganglioside GM1 on the surface of the host's cells. After binding takes place, the entire CTX complex is carried from plasma membrane (PM) to endoplasmic reticulum (ER). In the ER, the A-chain (CTXA) is recognized by protein disulfide isomerase (PDI), unfolded, and delivered to the membrane where the membrane-associated ER-oxidase, Ero1, oxidizes PDI to release the CTXA into the protein-conducting channel, Sec61. CTXA is then retro-translocated to the cytosol and induces water and electrolyte secretion by increasing cAMP levels via adenylate cyclase (AC) to exert toxicity. Other than CTX, Vibrio cholerae generates several toxins that are perilous to eukaryotic cells. Zonula occludens toxin (ZOT) causes tight junction disruption through protein kinase C-dependent actin polymerization. RTX toxin (RtxA) causes actin depolymerization by covalently cross-linking actin monomers into dimers, trimers, and higher multimers. Vibrio cholerae cytolysin (VCC) is an important pore-forming toxin. The assembly of VCC anion channels in cells cause vacuolization and lysis.
